Protein glycosylation in Rugamonas brunnea

Class: Protein modification. Proteins placed by automatic annotation (unreviewed entries).

Other members. Genes: H3H37_16020 (A0A7W2EU04)
